MapMan bin: Enzyme classification > EC_2 transferases > EC_2.2 transferase transferring aldehyde or ketonic group
Species: Sequoiadendron giganteum
Database: MapMan bin assignment (PLAZA 5.0)
Identifier: 50.2.2
Parent bin: Enzyme classification > EC_2 transferases

Genes assigned to this bin (2):
- SEGI_05849
- SEGI_36758
